# Photosynthesis > photophosphorylation > ATP synthase complex > peripheral CF1 subcomplex > subunit delta

Organism: Avicennia marina
Source: MapMan bin assignment (PLAZA 5.0)

Genes assigned to this bin (2):
- MSTRG.22135
- MSTRG.24477

Identifier: 1.1.9.2.4
Parent bin: Photosynthesis > photophosphorylation > ATP synthase complex > peripheral CF1 subcomplex
